# beta-Lactam resistance - Coniophora puteana
KEGG pathway cput01501
Organism: Coniophora puteana (Eukaryotes > Fungi > Basidiomycetes > Agaricomycetes)
Projected from a reference pathway through KEGG orthologs, so not all of it need apply to this organism.
Class: Human Diseases > Drug resistance: antimicrobial

[Genes]
  CONPUDRAFT_130068: hypothetical protein [K01207; EC 3.2.1.52]
